beta-Alanine metabolism - Mesorhizobium mediterraneum
KEGG pathway mmei00410
Organism: Mesorhizobium mediterraneum (Prokaryotes > Bacteria > Alphaproteobacteria > Mesorhizobium)
Derived from the reference map by orthology, which does not show that the pathway is active here.
Class: Metabolism > Metabolism of other amino acids

Pyrimidine degradation, uracil => beta-alanine, thymine => 3-aminoisobutanoate (module M00046, complete in this genome)
Step 1: Uracil <=> 5,6-Dihydrouracil. 5,6-Dihydrouracil + NAD+ <=> Uracil + NADH + H+ (R00977, EC 1.3.1.1). Catalysed by dihydropyrimidine dehydrogenase (NAD+) subunit PreT: LRP31_16795; dihydropyrimidine dehydrogenase (NAD+) subunit PreA: preA (LRP31_16800).
Step 2: 5,6-Dihydrouracil <=> 3-Ureidopropionate. 5,6-Dihydrouracil + H2O <=> 3-Ureidopropionate (R02269, EC 3.5.2.2). Catalysed by dihydropyrimidinase: hydA (LRP31_16845).
Step 3: 3-Ureidopropionate <=> beta-Alanine. 3-Ureidopropionate + H2O <=> beta-Alanine + CO2 + Ammonia (R00905, EC 3.5.1.6). Catalysed by beta-ureidopropionase / N-carbamoyl-L-amino-acid hydrolase: LRP31_14075, LRP31_16840.
Step 4: New starting compound: Thymine => (R)-5,6-Dihydrothymine. (R)-5,6-Dihydrothymine + NAD+ <=> Thymine + NADH + H+ (R11026, EC 1.3.1.1). Catalysed by dihydropyrimidine dehydrogenase (NAD+) subunit PreT: LRP31_16795; dihydropyrimidine dehydrogenase (NAD+) subunit PreA: preA.
Step 5: (R)-5,6-Dihydrothymine => (R)-3-Ureidoisobutyrate. (R)-5,6-Dihydrothymine + H2O <=> (R)-3-Ureidoisobutyrate (R03055, EC 3.5.2.2). Catalysed by dihydropyrimidinase: hydA.
Step 6: (R)-3-Ureidoisobutyrate => (R)-3-Amino-2-methylpropanoate. (R)-3-Ureidoisobutyrate + H2O <=> (R)-3-Amino-2-methylpropanoate + CO2 + Ammonia (R04666, EC 3.5.1.6). Catalysed by beta-ureidopropionase / N-carbamoyl-L-amino-acid hydrolase: LRP31_14075, LRP31_16840.

Further reactions
Propenoyl-CoA <=> 3-Hydroxypropionyl-CoA. 3-Hydroxypropionyl-CoA <=> Propenoyl-CoA + H2O (R03045, EC 4.2.1.17). Catalysed by enoyl-CoA hydratase: LRP31_32510; 3-hydroxyacyl-CoA dehydrogenase / enoyl-CoA hydratase / 3-hydroxybutyryl-CoA epimerase: LRP31_32340.
3-Oxopropanoate => Acetyl-CoA. 3-Oxopropanoate + CoA + NAD+ <=> Acetyl-CoA + CO2 + NADH + H+ (R00705, EC 1.2.1.18, 1.2.1.27). Catalysed by malonate-semialdehyde dehydrogenase (acetylating) / methylmalonate-semialdehyde dehydrogenase: LRP31_05780.
3-Oxopropanoate => Acetyl-CoA. 3-Oxopropanoate + CoA + NADP+ <=> Acetyl-CoA + CO2 + NADPH + H+ (R00706, EC 1.2.1.18). Catalysed by malonate-semialdehyde dehydrogenase (acetylating) / methylmalonate-semialdehyde dehydrogenase: LRP31_05780.
3-Oxopropanoate <=> beta-Alanine. L-Alanine + 3-Oxopropanoate <=> Pyruvate + beta-Alanine (R00907, EC 2.6.1.18). Catalysed by beta-alanine--pyruvate transaminase: LRP31_16830.
beta-Alanine <=> 3-Oxopropanoate. beta-Alanine + 2-Oxoglutarate <=> 3-Oxopropanoate + L-Glutamate (R00908, EC 2.6.1.19). Catalysed by 4-aminobutyrate aminotransferase: LRP31_00245, LRP31_24395.
beta-Alanine => Pantothenate. ATP + (R)-Pantoate + beta-Alanine <=> AMP + Diphosphate + Pantothenate (R02473, EC 6.3.2.1). Catalysed by pantoate--beta-alanine ligase: panC (LRP31_10950), panC (LRP31_22720).
Malonyl-CoA => Acetyl-CoA. Malonyl-CoA <=> Acetyl-CoA + CO2 (R00233, EC 4.1.1.9). Catalysed by malonyl-CoA decarboxylase: LRP31_03110.
3-Aminopropanal => beta-Alanine. 3-Aminopropanal + NAD+ + H2O <=> beta-Alanine + NADH + H+ (R00904, EC 1.2.1.3). Catalysed by aldehyde dehydrogenase (NAD+): LRP31_03035, LRP31_29620, LRP31_29870.
4-Aminobutyraldehyde => 4-Aminobutanoate. 4-Aminobutyraldehyde + NAD+ + H2O <=> 4-Aminobutanoate + NADH + H+ (R02549, EC 1.2.1.19, 1.2.1.3). Catalysed by aldehyde dehydrogenase (NAD+): LRP31_03035, LRP31_29620, LRP31_29870; aminobutyraldehyde dehydrogenase: LRP31_00755.

Modules complete in this genome
Pyrimidine degradation, uracil => beta-alanine, thymine => 3-aminoisobutanoate (M00046)
